L-threonine degradation via oxydo-reductase pathway in Mesorhizobium denitrificans

Class: Amino-acid degradation. Proteins placed by automatic annotation (unreviewed entries).

Sub-pathway: glycine from L-threonine
Step 1 of 2: L-threonine 3-dehydrogenase (EC 1.1.1.103). Genes: tdh (DY251_02680, A0A371XII4)
  L-threonine + NAD(+) = (2S)-2-amino-3-oxobutanoate + NADH + H(+) [RHEA:13161]
Step 2 of 2: glycine C-acetyltransferase (EC 2.3.1.29). Genes: kbl (DY251_02685, A0A371XIJ1)
  glycine + acetyl-CoA = (2S)-2-amino-3-oxobutanoate + CoA [RHEA:20736]
